Pathway: Exopolysaccharide biosynthesis - Aliarcobacter faecis
KEGG pathway afc00543
Organism: Aliarcobacter faecis (Prokaryotes > Bacteria > Campylobacterota > Aliarcobacter)
Genes are placed on KEGG's reference pathway by orthology. The organism may not use every step.
Class: Metabolism > Glycan biosynthesis and metabolism

Extracellular polysaccharides or exopolysaccharides (EPS) are diverse macromolecules synthesized by microorganisms and secreted into the surrounding environment. Major parts of biofilms for bacterial communities are formed by exopolysaccharides, such as colonic acid, alginate, Psl polysaccharide, poly-N-acetyl-glucosamine and vibrio polysaccharide. Other examples of EPSs include amylovoran and stewartan in plant-pathogenic bacteria, as well as industrially used xanthan.

## Genes
- AFAEC_0469: membrane-bound O-acyl transferase, MBOAT family [K19294]
- AFAEC_0471: membrane-bound O-acyl transferase, MBOAT family [K19294]
- AFAEC_0843: membrane-bound O-acyl transferase, MBOAT family [K19294]
- cysE1 (AFAEC_1404): serine O-acetyltransferase [K00640; EC 2.3.1.30]
- cysE2 (AFAEC_2292): serine O-acetyltransferase [K00640; EC 2.3.1.30]
